Organism: Phytoactinopolyspora alkaliphila. Proteins placed by automatic annotation (unreviewed entries).

Member: anhydro-N-acetylmuramic acid kinase (EC 2.7.1.170). Genes: anmK (G1H11_15955, A0A6N9YP99)
  1,6-anhydro-N-acetyl-beta-muramate + ATP + H2O = N-acetyl-D-muramate 6-phosphate + ADP + H(+) [RHEA:24952]

Pathway: 1,6-anhydro-N-acetylmuramate degradation (amino-sugar metabolism) in Phytoactinopolyspora alkaliphila.
